# Cytoskeleton organisation > microtubular network > microtubule dynamics

Organism: Helianthus annuus
Source: MapMan bin assignment (PLAZA 5.0)

Cytoskeleton organisation > microtubular network > microtubule dynamics > microtubule (MT) plus-end-tracking (12):
HanXRQChr01g0030411, HanXRQChr05g0158081, HanXRQChr12g0381801, HanXRQChr11g0350071, HanXRQChr12g0376251, HanXRQChr13g0416061, HanXRQChr09g0270381, HanXRQChr09g0269621, HanXRQChr02g0059871, HanXRQChr01g0027471, HanXRQChr03g0085951, HanXRQChr02g0044321

Cytoskeleton organisation > microtubular network > microtubule dynamics > microtubule-stabilizing factor (WDL) (14):
HanXRQChr02g0052901, HanXRQChr12g0379831, HanXRQChr15g0484531, HanXRQChr09g0255771, HanXRQChr07g0196611, HanXRQChr13g0402941, HanXRQChr13g0398691, HanXRQChr03g0087041, HanXRQChr14g0446611, HanXRQChr02g0050231, HanXRQChr13g0424491, HanXRQChr14g0453281, HanXRQChr03g0092411, HanXRQChr05g0158371

Cytoskeleton organisation > microtubular network > microtubule dynamics > microtubule growth pause state regulator (SPR2) (3):
HanXRQChr08g0217991, HanXRQChr08g0233981, HanXRQChr11g0336261

Cytoskeleton organisation > microtubular network > microtubule dynamics > cortical microtubule organisation (18):
HanXRQChr01g0017041, HanXRQChr01g0017391, HanXRQChr04g0094471, HanXRQChr05g0139151, HanXRQChr05g0151081, HanXRQChr06g0179201, HanXRQChr07g0186921, HanXRQChr08g0208801, HanXRQChr10g0304071, HanXRQChr12g0374811, HanXRQChr12g0379701, HanXRQChr12g0380281, HanXRQChr12g0380461, HanXRQChr13g0419851, HanXRQChr15g0468981, HanXRQChr15g0469171, HanXRQChr15g0490581, HanXRQChr17g0569821

Identifier: 20.1.5
Parent bin: Cytoskeleton organisation > microtubular network
Child terms with annotated genes: Cytoskeleton organisation > microtubular network > microtubule dynamics > microtubule (MT) plus-end-tracking (12); Cytoskeleton organisation > microtubular network > microtubule dynamics > microtubule-stabilizing factor (WDL) (14); Cytoskeleton organisation > microtubular network > microtubule dynamics > microtubule growth pause state regulator (SPR2) (3); Cytoskeleton organisation > microtubular network > microtubule dynamics > cortical microtubule organisation (18)
